Organism: Dioscorea dumetorum
Source: MapMan bin assignment (PLAZA 5.0)

Genes assigned to this bin (1):
- DDU689G0029

MapMan bin: Protein homeostasis > ubiquitin-proteasome system > 26S proteasome > 20S core particle > alpha-type components > component alpha type-2
Identifier: 19.2.5.1.1.2
Parent bin: Protein homeostasis > ubiquitin-proteasome system > 26S proteasome > 20S core particle > alpha-type components
